glycolipid desaturation

Organism: Zea mays
Source: CornCyc table of 20230103 (computationally predicted pathway/genome database)

Identifier: PWY-782
Synonyms: fatty acid desaturation; polyunsaturated glycolipid biosynthesis
Pathway class: Glycolipid Biosynthesis
Linked pathways: 1-18:2-2-18:2-monogalactosyldiacylglycerol -> galactolipid biosynthesis I; 1-16:0-2-18:2-digalactosyldiacylglycerol -> galactolipid biosynthesis I; 1-18:1-2-16:0-digalactosyldiacylglycerol -> galactolipid biosynthesis I; 1-18:2-2-18:2-digalactosyldiacylglycerol -> galactolipid biosynthesis I; 1-18:1-2-16:0-monogalactosyldiacylglycerol -> galactolipid biosynthesis I
Evidence in the reference record: computational

Summary (from the reference record of this pathway):
Fatty acids constitute a major component of plant membranes in the form of glycerolipids, mainly phosphoglycerolipids and glycosylglycerolipids. The majority of them have C16 or C18 carbon chains and are attached to the sn-1 and sn-2 positions of the glycerol backbone. In Arabidopsis, the major fatty acids are C16:0, C16:1, C16:2, C16:3, C18:1, C18:2, and C18:3. Unsaturated fatty acids are significant to membrane functions such as photosynthesis and cold tolerance. C16:3 and C18:3 together make up more than 90% of the fatty acid content of monogalactosyldiacylglycerol (MGDG), a major glycosylglycerolipid of leaf chloroplast membranes. C18:1 is desaturated from C18:0 in the form of stearoyl-ACP (oleate biosynthesis I (plants)) and is subsequently incorporated into glycerolipids. The rest of the unsaturated fatty acids, C16:1, C16:2, C16:3, C18:2 and C18:3, on the other hand, are desaturated from C16:0 or C18:1 after C16:0 and C18:1 are incorporated into glycerolipids. These latter desaturation processes are catalyzed by membrane-bound fatty acid desaturases, and occur in chloroplasts and ER. Fatty acid desaturation is best studied in Arabidopsis using desaturase mutants. The depicted glycosylglyceride desaturation pathway illustrates the biosynthesis of 18:3-16:3-MGDG and 18:3-18:3-DGDG, the two most abundant glycosylglycerolipid found in chloroplast membranes. It is noteworthy that desaturation occurs on both sn-1 and sn-2 acyl chains, and that the order of the desaturation steps on one chain versus the other is not known. Here, all the possible steps are presented.

Reactions in order:
1. 1-18:1-2-16:0-monogalactosyldiacylglycerol + dioxygen + 2 reduced ferredoxin [iron-sulfur] cluster + 2 H+ => 1-18:2-2-16:0-monogalactosyldiacylglycerol + 2 H2O + 2 oxidized ferredoxin [iron-sulfur] cluster (EC 1.14.19.23; RXN-8294)
   no enzyme is linked to this step in the database
2. 1-18:2-2-16:0-monogalactosyldiacylglycerol + dioxygen + 2 reduced ferredoxin [iron-sulfur] cluster + 2 H+ => 1-18:3-2-16:0-monogalactosyldiacylglycerol + 2 H2O + 2 oxidized ferredoxin [iron-sulfur] cluster (EC 1.14.19.35; RXN-8295)
   no enzyme is linked to this step in the database
3. 1-18:3-2-16:0-monogalactosyldiacylglycerol + dioxygen + 2 reduced ferredoxin [iron-sulfur] cluster + 2 H+ => 1-18:3-2-16:1-monogalactosyldiacylglycerol + 2 H2O + 2 oxidized ferredoxin [iron-sulfur] cluster (EC 1.14.19.42; RXN-8307)
   no enzyme is linked to this step in the database
4. 1-18:2-2-16:0-monogalactosyldiacylglycerol + dioxygen + 2 reduced ferredoxin [iron-sulfur] cluster + 2 H+ => 1-18:2-2-16:1-monogalactosyldiacylglycerol + 2 H2O + 2 oxidized ferredoxin [iron-sulfur] cluster (EC 1.14.19.42; RXN-8304)
   no enzyme is linked to this step in the database
   follows step 1
5. 1-18:1-2-16:0-monogalactosyldiacylglycerol + dioxygen + 2 reduced ferredoxin [iron-sulfur] cluster + 2 H+ => 1-18:1-2-16:1-monogalactosyldiacylglycerol + 2 H2O + 2 oxidized ferredoxin [iron-sulfur] cluster (EC 1.14.19.42; RXN-1728)
   no enzyme is linked to this step in the database
6. 1-18:1-2-16:1-monogalactosyldiacylglycerol + dioxygen + 2 reduced ferredoxin [iron-sulfur] cluster + 2 H+ => 1-18:2-2-16:1-monogalactosyldiacylglycerol + 2 H2O + 2 oxidized ferredoxin [iron-sulfur] cluster (EC 1.14.19.23; RXN-8296)
   no enzyme is linked to this step in the database
7. 1-18:2-2-16:1-monogalactosyldiacylglycerol + dioxygen + 2 reduced ferredoxin [iron-sulfur] cluster + 2 H+ => 1-18:3-2-16:1-monogalactosyldiacylglycerol + 2 H2O + 2 oxidized ferredoxin [iron-sulfur] cluster (EC 1.14.19.35; RXN-8297)
   no enzyme is linked to this step in the database
   follows step 4
8. 1-18:3-2-16:1-monogalactosyldiacylglycerol + dioxygen + 2 reduced ferredoxin [iron-sulfur] cluster + 2 H+ => 1-18:3-2-16:2-monogalactosyldiacylglycerol + 2 H2O + 2 oxidized ferredoxin [iron-sulfur] cluster (EC 1.14.19.23; RXN-8308)
   no enzyme is linked to this step in the database
   follows step 3
9. 1-18:1-2-16:1-monogalactosyldiacylglycerol + dioxygen + 2 reduced ferredoxin [iron-sulfur] cluster + 2 H+ => 1-18:1-2-16:2-monogalactosyldiacylglycerol + 2 H2O + 2 oxidized ferredoxin [iron-sulfur] cluster (EC 1.14.19.23; RXN-8302)
   no enzyme is linked to this step in the database
   follows step 5
10. 1-18:1-2-16:2-monogalactosyldiacylglycerol + dioxygen + 2 reduced ferredoxin [iron-sulfur] cluster + 2 H+ => 1-18:2-2-16:2-monogalactosyldiacylglycerol + 2 H2O + 2 oxidized ferredoxin [iron-sulfur] cluster (EC 1.14.19.23; RXN-8298)
   no enzyme is linked to this step in the database
11. 1-18:2-2-16:2-monogalactosyldiacylglycerol + dioxygen + 2 reduced ferredoxin [iron-sulfur] cluster + 2 H+ => 1-18:3-2-16:2-monogalactosyldiacylglycerol + 2 H2O + 2 oxidized ferredoxin [iron-sulfur] cluster (EC 1.14.19.35; RXN-8299)
   no enzyme is linked to this step in the database
12. 1-18:3-2-16:2-monogalactosyldiacylglycerol + dioxygen + 2 reduced ferredoxin [iron-sulfur] cluster + 2 H+ => 1-18:3-2-16:3-monogalactosyldiacylglycerol + 2 H2O + 2 oxidized ferredoxin [iron-sulfur] cluster (EC 1.14.19.35; RXN-8309)
   no enzyme is linked to this step in the database
   follows step 8
13. 1-18:1-2-16:2-monogalactosyldiacylglycerol + dioxygen + 2 reduced ferredoxin [iron-sulfur] cluster + 2 H+ => 1-18:1-2-16:3-monogalactosyldiacylglycerol + 2 H2O + 2 oxidized ferredoxin [iron-sulfur] cluster (EC 1.14.19.35; RXN-8303)
   no enzyme is linked to this step in the database
   follows step 9
14. 1-18:1-2-16:3-monogalactosyldiacylglycerol + dioxygen + 2 reduced ferredoxin [iron-sulfur] cluster + 2 H+ => 1-18:2-2-16:3-monogalactosyldiacylglycerol + 2 H2O + 2 oxidized ferredoxin [iron-sulfur] cluster (EC 1.14.19.23; RXN-8300)
   no enzyme is linked to this step in the database
15. 1-18:2-2-16:1-monogalactosyldiacylglycerol + dioxygen + 2 reduced ferredoxin [iron-sulfur] cluster + 2 H+ => 1-18:2-2-16:2-monogalactosyldiacylglycerol + 2 H2O + 2 oxidized ferredoxin [iron-sulfur] cluster (EC 1.14.19.23; RXN-8305)
   no enzyme is linked to this step in the database
   follows step 4
16. 1-18:2-2-16:2-monogalactosyldiacylglycerol + dioxygen + 2 reduced ferredoxin [iron-sulfur] cluster + 2 H+ => 1-18:2-2-16:3-monogalactosyldiacylglycerol + 2 H2O + 2 oxidized ferredoxin [iron-sulfur] cluster (EC 1.14.19.35; RXN-8306)
   no enzyme is linked to this step in the database
   follows step 10
17. 1-18:2-2-16:3-monogalactosyldiacylglycerol + dioxygen + 2 reduced ferredoxin [iron-sulfur] cluster + 2 H+ => 1-18:3-2-16:3-monogalactosyldiacylglycerol + 2 H2O + 2 oxidized ferredoxin [iron-sulfur] cluster (EC 1.14.19.35; RXN-8301)
   no enzyme is linked to this step in the database
   follows step 14
18. 1-18:2-2-18:2-monogalactosyldiacylglycerol + dioxygen + 2 reduced ferredoxin [iron-sulfur] cluster + 2 H+ => 1-18:3-2-18:2-monogalactosyldiacylglycerol + 2 H2O + 2 oxidized ferredoxin [iron-sulfur] cluster (EC 1.14.19.35; RXN-8366)
   no enzyme is linked to this step in the database
19. 1-18:3-2-18:2-monogalactosyldiacylglycerol + dioxygen + 2 reduced ferredoxin [iron-sulfur] cluster + 2 H+ => 1-18:3-2-18:3-monogalactosyldiacylglycerol + 2 H2O + 2 oxidized ferredoxin [iron-sulfur] cluster (EC 1.14.99.35; RXN-8369)
   no enzyme is linked to this step in the database
20. 1-18:2-2-18:2-monogalactosyldiacylglycerol + dioxygen + 2 reduced ferredoxin [iron-sulfur] cluster + 2 H+ => 1-18:2-2-18:3-monogalactosyldiacylglycerol + 2 H2O + 2 oxidized ferredoxin [iron-sulfur] cluster (EC 1.14.19.35; RXN-8367)
   no enzyme is linked to this step in the database
21. 1-18:2-2-18:3-monogalactosyldiacylglycerol + dioxygen + 2 reduced ferredoxin [iron-sulfur] cluster + 2 H+ => 1-18:3-2-18:3-monogalactosyldiacylglycerol + 2 H2O + 2 oxidized ferredoxin [iron-sulfur] cluster (EC 1.14.19.35; RXN-8368)
   no enzyme is linked to this step in the database
22. 1-18:1-2-16:0-digalactosyldiacylglycerol + dioxygen + 2 reduced ferredoxin [iron-sulfur] cluster + 2 H+ => 1-18:2-2-16:0-digalactosyldiacylglycerol + 2 H2O + 2 oxidized ferredoxin [iron-sulfur] cluster (EC 1.14.19.23; RXN-8363)
   no enzyme is linked to this step in the database
23. 1-18:2-2-16:0-digalactosyldiacylglycerol + dioxygen + a reduced two electron carrier => 1-18:3-2-16:0-digalactosyldiacylglycerol + 2 H2O + an oxidized electron carrier (EC 1.14.19.35; RXN-8364)
   no enzyme is linked to this step in the database
24. 1-18:2-2-18:2-digalactosyldiacylglycerol + dioxygen + 2 reduced ferredoxin [iron-sulfur] cluster + 2 H+ => 1-18:2-2-18:3-digalactosyldiacylglycerol + 2 H2O + 2 oxidized ferredoxin [iron-sulfur] cluster (EC 1.14.19.35; RXN-8313)
   no enzyme is linked to this step in the database
25. 1-18:2-2-18:3-digalactosyldiacylglycerol + dioxygen + 2 reduced ferredoxin [iron-sulfur] cluster + 2 H+ => 1-18:3-2-18:3-digalactosyldiacylglycerol + 2 H2O + 2 oxidized ferredoxin [iron-sulfur] cluster (EC 1.14.19.35; RXN-8314)
   no enzyme is linked to this step in the database
26. 1-18:2-2-18:2-digalactosyldiacylglycerol + dioxygen + 2 reduced ferredoxin [iron-sulfur] cluster + 2 H+ => 1-18:3-2-18:2-digalactosyldiacylglycerol + 2 H2O + 2 oxidized ferredoxin [iron-sulfur] cluster (EC 1.14.19.35; RXN-8310)
   no enzyme is linked to this step in the database
27. 1-18:3-2-18:2-digalactosyldiacylglycerol + dioxygen + 2 reduced ferredoxin [iron-sulfur] cluster + 2 H+ => 1-18:3-2-18:3-digalactosyldiacylglycerol + 2 H2O + 2 oxidized ferredoxin [iron-sulfur] cluster (EC 1.14.19.35; RXN-8311)
   no enzyme is linked to this step in the database
28. 1-16:0-2-18:2-digalactosyldiacylglycerol + dioxygen + 2 reduced ferredoxin [iron-sulfur] cluster + 2 H+ => 1-16:0-2-18:3-digalactosyldiacylglycerol + 2 H2O + 2 oxidized ferredoxin [iron-sulfur] cluster (EC 1.14.19.35; RXN-8365)
   no enzyme is linked to this step in the database
